AMP biosynthesis via salvage pathway in Planococcus halotolerans

Class: Purine metabolism. Proteins placed by automatic annotation (unreviewed entries).

Sub-pathway: AMP from ADP
Step 1 of 1: adenylate kinase (EC 2.7.4.3). Genes: adk (DP120_16730, A0A365KKC0)
  AMP + ATP = 2 ADP [RHEA:12973]

Sub-pathway: AMP from adenine
Step 1 of 1: adenine phosphoribosyltransferase (EC 2.4.2.7). Genes: apt (DP120_11145, A0A365KU12)
  AMP + diphosphate = 5-phospho-alpha-D-ribose 1-diphosphate + adenine [RHEA:16609]
